Organism: Halobiforma nitratireducens JCM 10879. Proteins placed by automatic annotation (unreviewed entries).

Sub-pathway: L-histidine from 5-phospho-alpha-D-ribose 1-diphosphate
Step 1 of 9: ATP phosphoribosyltransferase (EC 2.4.2.17). Genes: hisG (C446_03169, M0MD31)
  1-(5-phospho-beta-D-ribosyl)-ATP + diphosphate = 5-phospho-alpha-D-ribose 1-diphosphate + ATP [RHEA:18473]
Step 2 of 9: phosphoribosyl-ATP diphosphatase (EC 3.6.1.31). Genes: hisE (C446_14139, M0LIM1)
  1-(5-phospho-beta-D-ribosyl)-ATP + H2O = 1-(5-phospho-beta-D-ribosyl)-5'-AMP + diphosphate + H(+) [RHEA:22828]
Step 3 of 9: phosphoribosyl-AMP cyclohydrolase (EC 3.5.4.19). Genes: C446_02537 (M0MHE7)
  1-(5-phospho-beta-D-ribosyl)-5'-AMP + H2O = 1-(5-phospho-beta-D-ribosyl)-5-[(5-phospho-beta-D-ribosylamino)methylideneamino]imidazole-4-carboxamide [RHEA:20049]
Step 4 of 9: 1-(5-phosphoribosyl)-5-[(5-phosphoribosylamino)methylideneamino]imidazole-4-carboxamide isomerase (EC 5.3.1.16). Genes: hisA (C446_07297, M0M4F6)
  1-(5-phospho-beta-D-ribosyl)-5-[(5-phospho-beta-D-ribosylamino)methylideneamino]imidazole-4-carboxamide = 5-[(5-phospho-1-deoxy-D-ribulos-1-ylimino)methylamino]-1-(5-phospho-beta-D-ribosyl)imidazole-4-carboxamide [RHEA:15469]
Step 5 of 9: imidazole glycerol-phosphate synthase (EC 4.3.2.10). Genes: hisF (C446_16335, M0LBG4)
  5-[(5-phospho-1-deoxy-D-ribulos-1-ylimino)methylamino]-1-(5-phospho-beta-D-ribosyl)imidazole-4-carboxamide + L-glutamine = D-erythro-1-(imidazol-4-yl)glycerol 3-phosphate + 5-amino-1-(5-phospho-beta-D-ribosyl)imidazole-4-carboxamide + L-glutamate + H(+) [RHEA:24793]
Step 5 of 9: imidazole glycerol-phosphate synthase (EC 4.3.2.10); glutaminase (EC 3.5.1.2). Genes: hisH (C446_11702, M0LW43)
  5-[(5-phospho-1-deoxy-D-ribulos-1-ylimino)methylamino]-1-(5-phospho-beta-D-ribosyl)imidazole-4-carboxamide + L-glutamine = D-erythro-1-(imidazol-4-yl)glycerol 3-phosphate + 5-amino-1-(5-phospho-beta-D-ribosyl)imidazole-4-carboxamide + L-glutamate + H(+) [RHEA:24793]
  L-glutamine + H2O = L-glutamate + NH4(+) [RHEA:15889]
Step 6 of 9: imidazoleglycerol-phosphate dehydratase (EC 4.2.1.19). Genes: hisB (C446_02662, M0MK88)
  D-erythro-1-(imidazol-4-yl)glycerol 3-phosphate = 3-(imidazol-4-yl)-2-oxopropyl phosphate + H2O [RHEA:11040]
Step 8 of 9: histidinol-phosphatase (EC 3.1.3.15). Genes: C446_02917 (M0MG16)
  L-histidinol phosphate + H2O = L-histidinol + phosphate [RHEA:14465]

Pathway: L-histidine biosynthesis (amino-acid biosynthesis) in Halobiforma nitratireducens JCM 10879.
